# Tryptophan metabolism - Streptomyces collinus
KEGG pathway sci00380
Organism: Streptomyces collinus (Prokaryotes > Bacteria > Actinomycetota > Streptomyces)
Derived from the reference map by orthology, which does not show that the pathway is active here.
Only part of this genome's gene assignments is listed here.
Class: Metabolism > Amino acid metabolism

## Reactions
- L-Tryptophan => L-Formylkynurenine. L-Tryptophan + Oxygen <=> L-Formylkynurenine (R00678, EC 1.13.11.11). Catalysed by tryptophan 2,3-dioxygenase: B446_20055.
- 3-Hydroxy-L-kynurenine => 3-Hydroxyanthranilate. 3-Hydroxy-L-kynurenine + H2O <=> 3-Hydroxyanthranilate + L-Alanine (R02668, EC 3.7.1.3). Catalysed by kynureninase: B446_20060.
- 3-Hydroxyanthranilate => Cinnavalininate. 2 3-Hydroxyanthranilate + 4 Oxygen <=> Cinnavalininate + 2 Superoxide + 2 Hydrogen peroxide + 2 H+ (R02670, EC 1.11.1.6). Catalysed by catalase: B446_24525, B446_29140.
- Indole-3-acetaldehyde => Indole-3-acetate. Indole-3-acetaldehyde + NAD+ + H2O <=> Indole-3-acetate + NADH + H+ (R02678, EC 1.2.1.3). Catalysed by aldehyde dehydrogenase (NAD+): B446_08860, B446_12175, B446_20630, B446_23045.
- (Indol-3-yl)acetamide => Indole-3-acetate. (Indol-3-yl)acetamide + H2O <=> Indole-3-acetate + Ammonia (R03096, EC 3.5.1.4). Catalysed by amidase: B446_31790, B446_32045.
- L-Formylkynurenine => Formylanthranilate. L-Formylkynurenine + H2O <=> Formylanthranilate + L-Alanine (R03936, EC 3.7.1.3). Catalysed by kynureninase: B446_20060.
- L-Kynurenine => Anthranilate. L-Kynurenine + H2O <=> Anthranilate + L-Alanine (R00987, EC 3.7.1.3). Catalysed by kynureninase: B446_20060.
- 3-Hydroxykynurenamine => 4,8-Dihydroxyquinoline. 3-Hydroxykynurenamine + Oxygen <=> 4,8-Dihydroxyquinoline + Ammonia + Hydrogen peroxide (R04907, EC 1.4.3.4). Catalysed by monoamine oxidase: B446_03215.
- 2-Oxoadipate => Glutaryl-CoA. 2-Oxoadipate + CoA + NAD+ <=> Glutaryl-CoA + CO2 + NADH + H+ (R01933, EC 1.2.1.-). Catalysed by dihydrolipoyl dehydrogenase: B446_11425.
- Glutaryl-CoA => Crotonoyl-CoA. Glutaryl-CoA + Electron-transferring flavoprotein <=> Crotonoyl-CoA + Reduced electron-transferring flavoprotein + CO2 (R02488, EC 1.3.8.6). Catalysed by glutaryl-CoA dehydrogenase: B446_09070.
- Crotonoyl-CoA => (S)-3-Hydroxybutanoyl-CoA. (S)-3-Hydroxybutanoyl-CoA <=> Crotonoyl-CoA + H2O (R03026, EC 4.2.1.17). Catalysed by enoyl-CoA hydratase: B446_25590; 3-hydroxyacyl-CoA dehydrogenase / enoyl-CoA hydratase / 3-hydroxybutyryl-CoA epimerase: B446_30710.
- (S)-3-Hydroxybutanoyl-CoA => Acetoacetyl-CoA. (S)-3-Hydroxybutanoyl-CoA + NAD+ <=> Acetoacetyl-CoA + NADH + H+ (R01975, EC 1.1.1.35). Catalysed by 3-hydroxyacyl-CoA dehydrogenase / enoyl-CoA hydratase / 3-hydroxybutyryl-CoA epimerase: B446_30710.
- Acetoacetyl-CoA => Acetyl-CoA. 2 Acetyl-CoA <=> CoA + Acetoacetyl-CoA (R00238, EC 2.3.1.16, 2.3.1.9). Catalysed by acetyl-CoA C-acetyltransferase: B446_04705, B446_10585, B446_12245, B446_16010, B446_25310, B446_30705.
- 5-Hydroxykynurenamine => 4,6-Dihydroxyquinoline. 5-Hydroxykynurenamine + H2O + Oxygen <=> 4,6-Dihydroxyquinoline + Ammonia + Hydrogen peroxide + H2O (R04908, EC 1.4.3.4). Catalysed by monoamine oxidase: B446_03215.
- Serotonin => 5-Hydroxyindoleacetaldehyde. Serotonin + H2O + Oxygen <=> 5-Hydroxyindoleacetaldehyde + Ammonia + Hydrogen peroxide (R02908, EC 1.4.3.4). Catalysed by monoamine oxidase: B446_03215.
- 5-Hydroxyindoleacetaldehyde => 5-Hydroxyindoleacetate. 5-Hydroxyindoleacetaldehyde + NAD+ + H2O <=> 5-Hydroxyindoleacetate + H+ + NADH (R04903, EC 1.2.1.3). Catalysed by aldehyde dehydrogenase (NAD+): B446_08860, B446_12175, B446_20630, B446_23045.
- Tryptamine => Indole-3-acetaldehyde. Tryptamine + H2O + Oxygen <=> Indole-3-acetaldehyde + Ammonia + Hydrogen peroxide (R02173, EC 1.4.3.4). Catalysed by monoamine oxidase: B446_03215.
